EMBL GEMs Lentisphaera araneosa HTCC2155: Glycerophospholipid metabolism
Organism: Lentisphaera araneosa HTCC2155
125 reactions and 19 genes.
The model file names no subsystems; reactions are grouped by the subsystem or pathway that their identifiers have in BiGG, VMH, KEGG or MetaCyc, so a group may be only a fragment of its pathway.

- 2-Acyl-sn-glycero-3-phosphoethanolamine (n-C14:0) + ATP + Tetradecanoate (n-C14:0) → AMP + Phosphatidylethanolamine (ditetradecanoyl, n-C14:0) + Diphosphate in the cytosol. 2-acyl-glycerophospho-ethanolamine acyltransferase (n-C14:0), encoded by WP_007278292.1 or WP_007279533.1.
- 2-Acyl-sn-glycero-3-phosphoethanolamine (n-C14:1) + ATP + Tetradecenoate (n-C14:1) → AMP + Phosphatidylethanolamine (ditetradec-7-enoyl, n-C14:1) + Diphosphate in the cytosol. 2-acyl-glycerophospho-ethanolamine acyltransferase (n-C14:1), encoded by WP_007278292.1 or WP_007279533.1.
- 2-Acyl-sn-glycero-3-phosphoethanolamine (n-C16:0) + ATP + Hexadecanoate (n-C16:0) → AMP + Phosphatidylethanolamine (dihexadecanoyl, n-C16:0) + Diphosphate in the cytosol. 2-acyl-glycerophospho-ethanolamine acyltransferase (n-C16:0) (EC 2.3.1.40), encoded by WP_007278292.1 or WP_007279533.1.
- 2-Acyl-sn-glycero-3-phosphoethanolamine (n-C18:0) + ATP + Octadecanoate (n-C18:0) → AMP + Phosphatidylethanolamine (dioctadecanoyl, n-C18:0) + Diphosphate in the cytosol. 2-acyl-glycerophospho-ethanolamine acyltransferase (n-C18:0) (EC 2.3.1.40), encoded by WP_007278292.1 or WP_007279533.1.
- 2-Acyl-sn-glycero-3-phosphoglycerol (n-C14:0) + ATP + Tetradecanoate (n-C14:0) → AMP + Phosphatidylglycerol (ditetradecanoyl, n-C14:0) + Diphosphate in the cytosol. 2-acyl-glycerophospho-glycerol acyltransferase (n-C14:0), encoded by WP_007278292.1 or WP_007279533.1.
- 2-Acyl-sn-glycero-3-phosphoglycerol (n-C14:1) + ATP + Tetradecenoate (n-C14:1) → AMP + Phosphatidylglycerol (ditetradec-7-enoyl, n-C14:1) + Diphosphate in the cytosol. 2-acyl-glycerophospho-glycerol acyltransferase (n-C14:1), encoded by WP_007278292.1 or WP_007279533.1.
- 2-Acyl-sn-glycero-3-phosphoglycerol (n-C16:0) + ATP + Hexadecanoate (n-C16:0) → AMP + Phosphatidylglycerol (dihexadecanoyl, n-C16:0) + Diphosphate in the cytosol. 2-acyl-glycerophospho-glycerol acyltransferase (n-C16:0), encoded by WP_007278292.1 or WP_007279533.1.
- 2-Acyl-sn-glycero-3-phosphoglycerol (n-C18:0) + ATP + Octadecanoate (n-C18:0) → AMP + Phosphatidylglycerol (dioctadecanoyl, n-C18:0) + Diphosphate in the cytosol. 2-acyl-glycerophospho-glycerol acyltransferase (n-C18:0), encoded by WP_007278292.1 or WP_007279533.1.
- Dodecanoyl-ACP (n-C12:0ACP) + H+ + Phosphate → Acyl carrier protein + Dodecanoly-phosphate (n-C12:0) in the cytosol. Acyl-(acyl carrier protein):phosphate acyltransferase (C12:0), encoded by WP_040915171.1.
- Dodecanoly-phosphate (n-C12:0) + Glycerol 3-phosphate → 1-dodecanoyl-sn-glycerol 3-phosphate + H+ + Phosphate in the cytosol. Acyl-phosphate:glycerol-3-phosphate acyltransferase (C12:0), encoded by WP_007277784.1.
- 1-dodecanoyl-sn-glycerol 3-phosphate + Dodecanoyl-ACP (n-C12:0ACP) → Acyl carrier protein + 1,2-didodecanoyl-sn-glycerol 3-phosphate in the cytosol. 1-tetradecanoyl-sn-glycerol 3-phosphate O-acyltransferase (n-C12:0) (EC 2.3.1.51), encoded by WP_007278637.1.
- CTP + H+ + 1,2-didodecanoyl-sn-glycerol 3-phosphate → CDP-1,2-didodecanoylglycerol + Diphosphate in the cytosol. CDP-diacylglycerol synthetase (n-C12:0) (EC 2.7.7.41), encoded by WP_007278572.1.
- CDP-1,2-didodecanoylglycerol + Glycerol 3-phosphate → CMP + H+ + Phosphatidylglycerophosphate (didodecanoyl, n-C12:0) in the cytosol. Phosphatidylglycerol synthase (n-C12:0) (EC 2.7.8.5), encoded by WP_007277208.1.
- CDP-1,2-didodecanoylglycerol + L-Serine → CMP + H+ + Phosphatidylserine (didodecanoyl, n-C12:0) in the cytosol. Phosphatidylserine syntase (n-C12:0) (EC 2.7.8.8), encoded by WP_007281382.1.
- H+ + Phosphatidylserine (didodecanoyl, n-C12:0) → CO2 + Phosphatidylethanolamine (didodecanoyl, n-C12:0) in the cytosol. Phosphatidylserine decarboxylase (n-C12:0) (EC 4.1.1.65), encoded by WP_007278817.1.
- Dodecanoly-phosphate (n-C12:0) + H2O → Dodecanoate (n-C12:0) + 2 H+ + Phosphate in the cytosol. Acylphosphatase (C12:0), no gene assigned.
- 2-Acyl-sn-glycero-3-phosphoethanolamine (n-C12:0) + ATP + Dodecanoate (n-C12:0) → AMP + Phosphatidylethanolamine (didodecanoyl, n-C12:0) + Diphosphate in the cytosol. 2-acyl-glycerophospho-ethanolamine acyltransferase (n-C12:0), encoded by WP_007278292.1 or WP_007279533.1.
- 2-Acyl-sn-glycero-3-phosphoglycerol (n-C12:0) + ATP + Dodecanoate (n-C12:0) → AMP + Phosphatidylglycerol (didodecanoyl, n-C12:0) + Diphosphate in the cytosol. 2-acyl-glycerophospho-glycerol acyltransferase (n-C12:0), encoded by WP_007278292.1 or WP_007279533.1.
- H+ + Myristoyl-ACP (n-C14:0ACP) + Phosphate → Acyl carrier protein + Tetradecanoyl-phosphate (n-C14:0) in the cytosol. Acyl-(acyl carrier protein):phosphate acyltransferase (C14:0), encoded by WP_040915171.1.
- Glycerol 3-phosphate + Tetradecanoyl-phosphate (n-C14:0) → 1-tetradecanoyl-sn-glycerol 3-phosphate + H+ + Phosphate in the cytosol. Acyl-phosphate:glycerol-3-phosphate acyltransferase (C14:0), encoded by WP_007277784.1.
- 1-tetradecanoyl-sn-glycerol 3-phosphate + Myristoyl-ACP (n-C14:0ACP) → Acyl carrier protein + 1,2-ditetradecanoyl-sn-glycerol 3-phosphate in the cytosol. 1-tetradecanoyl-sn-glycerol 3-phosphate O-acyltransferase (n-C14:0) (EC 2.3.1.51), encoded by WP_007278637.1.
- CTP + H+ + 1,2-ditetradecanoyl-sn-glycerol 3-phosphate → CDP-1,2-ditetradecanoylglycerol + Diphosphate in the cytosol. CDP-diacylglycerol synthetase (n-C14:0) (EC 2.7.7.41), encoded by WP_007278572.1.
- CDP-1,2-ditetradecanoylglycerol + Glycerol 3-phosphate → CMP + H+ + Phosphatidylglycerophosphate (ditetradecanoyl, n-C14:0) in the cytosol. Phosphatidylglycerol synthase (n-C14:0), encoded by WP_007277208.1.
- H+ + Phosphate + Cis-tetradec-7-enoyl-[acyl-carrier protein] (n-C14:1) → Acyl carrier protein + Tetradecanoyl-phosphate (n-C14:1) in the cytosol. Acyl-(acyl carrier protein):phosphate acyltransferase (C14:1), encoded by WP_040915171.1.
- Glycerol 3-phosphate + Tetradecanoyl-phosphate (n-C14:1) → 1-tetradec-7-enoyl-sn-glycerol 3-phosphate + H+ + Phosphate in the cytosol. Acyl-phosphate:glycerol-3-phosphate acyltransferase (C14:1), encoded by WP_007277784.1.
- 1-tetradec-7-enoyl-sn-glycerol 3-phosphate + Cis-tetradec-7-enoyl-[acyl-carrier protein] (n-C14:1) → Acyl carrier protein + 1,2-ditetradec-7-enoyl-sn-glycerol 3-phosphate in the cytosol. 1-tetradec-7-enoyl-sn-glycerol 3-phosphate O-acyltransferase (n-C14:1) (EC 2.3.1.51), no gene assigned.
- CTP + H+ + 1,2-ditetradec-7-enoyl-sn-glycerol 3-phosphate → CDP-1,2-ditetradec-7-enoylglycerol + Diphosphate in the cytosol. CDP-diacylglycerol synthetase (n-C14:1) (EC 2.7.7.41), encoded by WP_007278572.1.
- CDP-1,2-ditetradec-7-enoylglycerol + Glycerol 3-phosphate → CMP + H+ + Phosphatidylglycerophosphate (ditetradec-7-enoyl, n-C14:1) in the cytosol. Phosphatidylglycerol synthase (n-C14:1), no gene assigned.
- H+ + Palmitoyl-ACP (n-C16:0ACP) + Phosphate → Acyl carrier protein + Hexadecanoyl-phosphate (n-C16:0) in the cytosol. Acyl-(acyl carrier protein):phosphate acyltransferase (C16:0), encoded by WP_040915171.1.
- Glycerol 3-phosphate + Hexadecanoyl-phosphate (n-C16:0) → 1-hexadecanoyl-sn-glycerol 3-phosphate + H+ + Phosphate in the cytosol. Acyl-phosphate:glycerol-3-phosphate acyltransferase (C16:0), encoded by WP_007277784.1.
- 1-hexadecanoyl-sn-glycerol 3-phosphate + Palmitoyl-ACP (n-C16:0ACP) → Acyl carrier protein + 1,2-dihexadecanoyl-sn-glycerol 3-phosphate in the cytosol. 1-hexadecanoyl-sn-glycerol 3-phosphate O-acyltransferase (n-C16:0) (EC 2.3.1.51), encoded by WP_007278637.1 or WP_007280113.1.
- CTP + H+ + 1,2-dihexadecanoyl-sn-glycerol 3-phosphate → CDP-1,2-dihexadecanoylglycerol + Diphosphate in the cytosol. CDP-diacylglycerol synthetase (n-C16:0) (EC 2.7.7.41), encoded by WP_007278572.1.
- CDP-1,2-dihexadecanoylglycerol + Glycerol 3-phosphate → CMP + H+ + Phosphatidylglycerophosphate (dihexadecanoyl, n-C16:0) in the cytosol. Phosphatidylglycerol synthase (n-C16:0) (EC 2.7.8.5), encoded by WP_007277208.1.
- CDP-1,2-dihexadecanoylglycerol + L-Serine → CMP + H+ + Phosphatidylserine (dihexadecanoyl, n-C16:0) in the cytosol. Phosphatidylserine syntase (n-C16:0) (EC 2.7.8.8), encoded by WP_007281382.1.
- H+ + Phosphatidylserine (dihexadecanoyl, n-C16:0) → CO2 + Phosphatidylethanolamine (dihexadecanoyl, n-C16:0) in the cytosol. Phosphatidylserine decarboxylase (n-C16:0) (EC 4.1.1.65), encoded by WP_007278817.1.
- H+ + Cis-hexadec-9-enoyl-[acyl-carrier protein] (n-C16:1) + Phosphate → Acyl carrier protein + Hexadecanoyl-phosphate (n-C16:1) in the cytosol. Acyl-(acyl carrier protein):phosphate acyltransferase (C16:1), encoded by WP_040915171.1.
- Glycerol 3-phosphate + Hexadecanoyl-phosphate (n-C16:1) → 1-hexadec-9-enoyl-sn-glycerol 3-phosphate + H+ + Phosphate in the cytosol. Acyl-phosphate:glycerol-3-phosphate acyltransferase (C16:1), encoded by WP_007277784.1.
- 1-hexadec-9-enoyl-sn-glycerol 3-phosphate + Cis-hexadec-9-enoyl-[acyl-carrier protein] (n-C16:1) → Acyl carrier protein + 1,2-dihexadec-9-enoyl-sn-glycerol 3-phosphate in the cytosol. 1-hexadec-7-enoyl-sn-glycerol 3-phosphate O-acyltransferase (n-C16:1) (EC 2.3.1.51), encoded by WP_007278637.1.
- CTP + H+ + 1,2-dihexadec-9-enoyl-sn-glycerol 3-phosphate → CDP-1,2-dihexadec-9-enoylglycerol + Diphosphate in the cytosol. CDP-diacylglycerol synthetase (n-C16:1) (EC 2.7.7.41), encoded by WP_007278572.1.
- CDP-1,2-dihexadec-9-enoylglycerol + Glycerol 3-phosphate → CMP + H+ + Phosphatidylglycerophosphate (dihexadec-9-enoyl, n-C16:1) in the cytosol. Phosphatidylglycerol synthase (n-C16:1) (EC 2.7.8.5), encoded by WP_007277208.1.
- CDP-1,2-dihexadec-9-enoylglycerol + L-Serine → CMP + H+ + Phosphatidylserine (dihexadec-9-enoyl, n-C16:1) in the cytosol. Phosphatidylserine syntase (n-C16:1) (EC 2.7.8.8), encoded by WP_007281382.1.
- H+ + Phosphatidylserine (dihexadec-9-enoyl, n-C16:1) → CO2 + Phosphatidylethanolamine (dihexadec-9enoyl, n-C16:1) in the cytosol. Phosphatidylserine decarboxylase (n-C16:1) (EC 4.1.1.65), encoded by WP_007278817.1.
- H+ + Octadecanoyl-ACP (n-C18:0ACP) + Phosphate → Acyl carrier protein + Octadecanoyl-phosphate (n-C18:0) in the cytosol. Acyl-(acyl carrier protein):phosphate acyltransferase (C18:0), encoded by WP_040915171.1.
- Glycerol 3-phosphate + Octadecanoyl-phosphate (n-C18:0) → 1-octadecanoyl-sn-glycerol 3-phosphate + H+ + Phosphate in the cytosol. Acyl-phosphate:glycerol-3-phosphate acyltransferase (C18:0), encoded by WP_007277784.1.
- 1-octadecanoyl-sn-glycerol 3-phosphate + Octadecanoyl-ACP (n-C18:0ACP) → Acyl carrier protein + 1,2-dioctadecanoyl-sn-glycerol 3-phosphate in the cytosol. 1-octadecanoyl-sn-glycerol 3-phosphate O-acyltransferase (n-C18:0) (EC 2.3.1.51), encoded by WP_007278637.1.
- CTP + H+ + 1,2-dioctadecanoyl-sn-glycerol 3-phosphate → CDP-1,2-dioctadecanoylglycerol + Diphosphate in the cytosol. CDP-diacylglycerol synthetase (n-C18:0) (EC 2.7.7.41), encoded by WP_007278572.1.
- CDP-1,2-dioctadecanoylglycerol + Glycerol 3-phosphate → CMP + H+ + Phosphatidylglycerophosphate (dioctadecanoyl, n-C18:0) in the cytosol. Phosphatidylglycerol synthase (n-C18:0) (EC 2.7.8.5), encoded by WP_007277208.1.
- CDP-1,2-dioctadecanoylglycerol + L-Serine → CMP + H+ + Phosphatidylserine (dioctadecanoyl, n-C18:0) in the cytosol. Phosphatidylserine syntase (n-C18:0) (EC 2.7.8.8), encoded by WP_007281382.1.
- H+ + Phosphatidylserine (dioctadecanoyl, n-C18:0) → CO2 + Phosphatidylethanolamine (dioctadecanoyl, n-C18:0) in the cytosol. Phosphatidylserine decarboxylase (n-C18:0) (EC 4.1.1.65), encoded by WP_007278817.1.
- H+ + Cis-octadec-11-enoyl-[acyl-carrier protein] (n-C18:1) + Phosphate → Acyl carrier protein + Octadecanoyl-phosphate (n-C18:1) in the cytosol. Acyl-(acyl carrier protein):phosphate acyltransferase (C18:1), encoded by WP_040915171.1.
- Glycerol 3-phosphate + Octadecanoyl-phosphate (n-C18:1) → 1-octadec-11-enoyl-sn-glycerol 3-phosphate + H+ + Phosphate in the cytosol. Acyl-phosphate:glycerol-3-phosphate acyltransferase (C18:1), encoded by WP_007277784.1.
- 1-octadec-11-enoyl-sn-glycerol 3-phosphate + Cis-octadec-11-enoyl-[acyl-carrier protein] (n-C18:1) → Acyl carrier protein + 1,2-dioctadec-11-enoyl-sn-glycerol 3-phosphate in the cytosol. 1-octadec-7-enoyl-sn-glycerol 3-phosphate O-acyltransferase (n-C18:1) (EC 2.3.1.51), encoded by WP_007278637.1.
- CTP + H+ + 1,2-dioctadec-11-enoyl-sn-glycerol 3-phosphate → CDP-1,2-dioctadec-11-enoylglycerol + Diphosphate in the cytosol. CDP-diacylglycerol synthetase (n-C18:1) (EC 2.7.7.41), encoded by WP_007278572.1.
- CDP-1,2-dioctadec-11-enoylglycerol + Glycerol 3-phosphate → CMP + H+ + Phosphatidylglycerophosphate (dioctadec-11-enoyl, n-C18:1) in the cytosol. Phosphatidylglycerol synthase (n-C18:1) (EC 2.7.8.5), encoded by WP_007277208.1.
- CDP-1,2-dioctadec-11-enoylglycerol + L-Serine → CMP + H+ + Phosphatidylserine (dioctadec-11-enoyl, n-C18:1) in the cytosol. Phosphatidylserine syntase (n-C18:1) (EC 2.7.8.8), encoded by WP_007281382.1.
- H+ + Phosphatidylserine (dioctadec-11-enoyl, n-C18:1) → CO2 + Phosphatidylethanolamine (dioctadec-11-enoyl, n-C18:1) in the cytosol. Phosphatidylserine decarboxylase (n-C18:1) (EC 4.1.1.65), encoded by WP_007278817.1.
- 2-Acyl-sn-glycero-3-phosphoethanolamine (n-C12:0) + H2O → Dodecanoate (n-C12:0) + Sn-Glycero-3-phosphoethanolamine + H+ in the cytosol. Lysophospholipase L2 (2-acylglycerophosphoethanolamine, n-C12:0), no gene assigned.
- Sn-Glycero-3-phosphoethanolamine + H2O → Ethanolamine + Glycerol 3-phosphate + H+ in the cytosol. Glycerophosphodiester phosphodiesterase (Glycerophosphoethanolamine) (EC 3.1.4.46), encoded by WP_007278492.1 or WP_007280629.1 or WP_083799922.1.
- Dodecanoyl-ACP (n-C12:0ACP) + Glycerol 3-phosphate → 1-dodecanoyl-sn-glycerol 3-phosphate + Acyl carrier protein in the cytosol. Glycerol-3-phosphate acyltransferase (C12:0) (EC 2.3.1.15), encoded by WP_040915171.1.
- Glycerol 3-phosphate + Myristoyl-ACP (n-C14:0ACP) → 1-tetradecanoyl-sn-glycerol 3-phosphate + Acyl carrier protein in the cytosol. Glycerol-3-phosphate acyltransferase (C14:0) (EC 2.3.1.15), encoded by WP_040915171.1.
- Glycerol 3-phosphate + Palmitoyl-ACP (n-C16:0ACP) → 1-hexadecanoyl-sn-glycerol 3-phosphate + Acyl carrier protein in the cytosol. Glycerol-3-phosphate acyltransferase (C16:0) (EC 2.3.1.15), encoded by WP_040915171.1.
- Glycerol 3-phosphate + Cis-hexadec-9-enoyl-[acyl-carrier protein] (n-C16:1) → 1-hexadec-9-enoyl-sn-glycerol 3-phosphate + Acyl carrier protein in the cytosol. Glycerol-3-phosphate acyltransferase (C16:1) (EC 2.3.1.15), encoded by WP_040915171.1.
- Glycerol 3-phosphate + Octadecanoyl-ACP (n-C18:0ACP) → 1-octadecanoyl-sn-glycerol 3-phosphate + Acyl carrier protein in the cytosol. Glycerol-3-phosphate acyltransferase (C18:0) (EC 2.3.1.15), encoded by WP_040915171.1.
- Glycerol 3-phosphate + Cis-octadec-11-enoyl-[acyl-carrier protein] (n-C18:1) → 1-octadec-11-enoyl-sn-glycerol 3-phosphate + Acyl carrier protein in the cytosol. Glycerol-3-phosphate acyltransferase (C18:1) (EC 2.3.1.15), encoded by WP_040915171.1.
- Glycerol 3-phosphate + NAD+ ⇌ Dihydroxyacetone phosphate + H+ + NADH in the cytosol. Glycerol-3-phosphate dehydrogenase (NAD) (EC 1.1.1.94), encoded by WP_007277785.1 or WP_007280627.1.
- Glycerol 3-phosphate + Menaquinone 7 → Dihydroxyacetone phosphate + Menaquinol 7 in the cytosol. Glycerol 3 phosphate dehydrogenase  menaquinone 7, encoded by WP_007280627.1.
- 2-Acyl-sn-glycero-3-phosphoethanolamine (n-C16:1) + H2O → Sn-Glycero-3-phosphoethanolamine + H+ + Hexadecenoate (n-C16:1) in the cytosol. Lysophospholipase L2 (2-acylglycerophosphoethanolamine, n-C16:1), no gene assigned.
- 2-Acyl-sn-glycero-3-phosphoethanolamine (n-C16:1) + ATP + Hexadecenoate (n-C16:1) → AMP + Phosphatidylethanolamine (dihexadec-9enoyl, n-C16:1) + Diphosphate in the cytosol. 2-acyl-glycerophospho-ethanolamine acyltransferase (n-C16:1), encoded by WP_007278292.1 or WP_007279533.1.
- 2-Acyl-sn-glycero-3-phosphoglycerol (n-C16:1) + ATP + Hexadecenoate (n-C16:1) → AMP + Phosphatidylglycerol (dihexadec-9-enoyl, n-C16:1) + Diphosphate in the cytosol. 2-acyl-glycerophospho-glycerol acyltransferase (n-C16:1), encoded by WP_007278292.1 or WP_007279533.1.
- 2-Acyl-sn-glycero-3-phosphoethanolamine (n-C18:1) + H2O → Sn-Glycero-3-phosphoethanolamine + H+ + Octadecenoate (n-C18:1) in the cytosol. Lysophospholipase L2 (2-acylglycerophosphoethanolamine, n-C18:1), no gene assigned.
- 2-Acyl-sn-glycero-3-phosphoethanolamine (n-C18:1) + ATP + Octadecenoate (n-C18:1) → AMP + Phosphatidylethanolamine (dioctadec-11-enoyl, n-C18:1) + Diphosphate in the cytosol. 2-acyl-glycerophospho-ethanolamine acyltransferase (n-C18:1), encoded by WP_007278292.1 or WP_007279533.1.
- 2-Acyl-sn-glycero-3-phosphoglycerol (n-C18:1) + ATP + Octadecenoate (n-C18:1) → AMP + Phosphatidylglycerol (dioctadec-11-enoyl, n-C18:1) + Diphosphate in the cytosol. 2-acyl-glycerophospho-glycerol acyltransferase (n-C18:1), encoded by WP_007278292.1 or WP_007279533.1.
- 2-Acyl-sn-glycero-3-phosphoglycerol (n-C12:0) + H2O → Dodecanoate (n-C12:0) + Glycerophosphoglycerol + H+ in the cytosol. Lysophospholipase L2 (2-acylglycerophosphoglycerol, n-C12:0), no gene assigned.
- Glycerophosphoglycerol + H2O → Glycerol + Glycerol 3-phosphate + H+ in the cytosol. Glycerophosphodiester phosphodiesterase (Glycerophosphoglycerol) (EC 3.1.4.46), encoded by WP_007278492.1 or WP_083799922.1.
- H2O + Phosphatidylglycerophosphate (didodecanoyl, n-C12:0) → Phosphatidylglycerol (didodecanoyl, n-C12:0) + Phosphate in the periplasm. Phosphatidylglycerol phosphate phosphatase (periplasm, n-C14:0) (EC 3.1.3.27), no gene assigned.
- 2 Phosphatidylglycerol (didodecanoyl, n-C12:0) ⇌ Cardiolipin (tetradodecanoyl, n-C12:0) + Glycerol in the periplasm. Cardiolipin synthase (periplasmic, n-C12:0), encoded by WP_007278279.1 or WP_083800072.1.
- Cardiolipin (tetradodecanoyl, n-C12:0) + H2O → H+ + 1,2-didodecanoyl-sn-glycerol 3-phosphate + Phosphatidylglycerol (didodecanoyl, n-C12:0) in the periplasm. Cardiolipin hydrolase (periplasm, n-C12:0), no gene assigned.
- H2O + 1,2-didodecanoyl-sn-glycerol 3-phosphate → 1-dodecanoyl-sn-glycerol 3-phosphate + Dodecanoate (n-C12:0) + H+ in the periplasm. Phospholipase A2 (phosphatidate, n-C12:0) (periplasm) (EC 3.1.1.4), no gene assigned.
- 1-dodecanoyl-sn-glycerol 3-phosphate + H2O → Dodecanoate (n-C12:0) + Glycerol 3-phosphate + H+ in the periplasm. Lysophospholipase L1 (2-acylglycerophosphotidate, n-C12:0) (periplasm) (EC 3.1.1.5), encoded by WP_007279878.1 or WP_007280896.1.
- H2O + Phosphatidylglycerol (didodecanoyl, n-C12:0) → 2-Acyl-sn-glycero-3-phosphoglycerol (n-C12:0) + Dodecanoate (n-C12:0) + H+ in the periplasm. Phospholipase A1 (phosphatidylglycerol, n-C12:0) (periplasm), no gene assigned.
- 2 Phosphatidylglycerol (ditetradecanoyl, n-C14:0) ⇌ Cardiolipin (tetratetradecanoyl, n-C14:0) + Glycerol in the periplasm. Cardiolipin synthase (periplasmic, n-C14:0), encoded by WP_083800072.1.
- Cardiolipin (tetratetradecanoyl, n-C14:0) + H2O → H+ + 1,2-ditetradecanoyl-sn-glycerol 3-phosphate + Phosphatidylglycerol (ditetradecanoyl, n-C14:0) in the periplasm. Cardiolipin hydrolase (periplasm, n-C14:0), no gene assigned.
- H2O + 1,2-ditetradecanoyl-sn-glycerol 3-phosphate → 1-tetradecanoyl-sn-glycerol 3-phosphate + H+ + Tetradecanoate (n-C14:0) in the periplasm. Phospholipase A2 (phosphatidate, n-C14:0) (periplasm) (EC 3.1.1.4), no gene assigned.
- 1-tetradecanoyl-sn-glycerol 3-phosphate + H2O → Glycerol 3-phosphate + H+ + Tetradecanoate (n-C14:0) in the periplasm. Lysophospholipase L1 (2-acylglycerophosphotidate, n-C14:0) (periplasm) (EC 3.1.1.5), encoded by WP_007279878.1 or WP_007280896.1.
- H2O + Phosphatidylglycerol (ditetradecanoyl, n-C14:0) → 2-Acyl-sn-glycero-3-phosphoglycerol (n-C14:0) + H+ + Tetradecanoate (n-C14:0) in the periplasm. Phospholipase A1 (phosphatidylglycerol, n-C14:0) (periplasm), no gene assigned.
- 2 Phosphatidylglycerol (ditetradec-7-enoyl, n-C14:1) ⇌ Cardiolipin (tetratetradec-7-enoyl, n-C14:1) + Glycerol in the periplasm. Cardiolipin synthase (periplasmic, n-C14:1), encoded by WP_083800072.1.
- Cardiolipin (tetratetradec-7-enoyl, n-C14:1) + H2O → H+ + 1,2-ditetradec-7-enoyl-sn-glycerol 3-phosphate + Phosphatidylglycerol (ditetradec-7-enoyl, n-C14:1) in the periplasm. Cardiolipin hydrolase (periplasm, n-C14:1), no gene assigned.
- H2O + 1,2-ditetradec-7-enoyl-sn-glycerol 3-phosphate → 1-tetradec-7-enoyl-sn-glycerol 3-phosphate + H+ + Tetradecenoate (n-C14:1) in the periplasm. Phospholipase A2 (phosphatidate, n-C14:1) (periplasm) (EC 3.1.1.4), no gene assigned.
- 1-tetradec-7-enoyl-sn-glycerol 3-phosphate + H2O → Glycerol 3-phosphate + H+ + Tetradecenoate (n-C14:1) in the periplasm. Lysophospholipase L1 (2-acylglycerophosphotidate, n-C14:1) (periplasm) (EC 3.1.1.5), encoded by WP_007279878.1 or WP_007280896.1.
- H2O + Phosphatidylglycerol (ditetradec-7-enoyl, n-C14:1) → 2-Acyl-sn-glycero-3-phosphoglycerol (n-C14:1) + H+ + Tetradecenoate (n-C14:1) in the periplasm. Phospholipase A1 (phosphatidylglycerol, n-C14:1) (periplasm), no gene assigned.
- 2 Phosphatidylglycerol (dihexadecanoyl, n-C16:0) ⇌ Cardiolipin (tetrahexadecanoyl, n-C16:0) + Glycerol in the periplasm. Cardiolipin synthase (periplasmic, n-C16:0), encoded by WP_007278279.1 or WP_083800072.1.
- Cardiolipin (tetrahexadecanoyl, n-C16:0) + H2O → H+ + 1,2-dihexadecanoyl-sn-glycerol 3-phosphate + Phosphatidylglycerol (dihexadecanoyl, n-C16:0) in the periplasm. Cardiolipin hydrolase (periplasm, n-C16:0), no gene assigned.
- H2O + 1,2-dihexadecanoyl-sn-glycerol 3-phosphate → 1-hexadecanoyl-sn-glycerol 3-phosphate + H+ + Hexadecanoate (n-C16:0) in the periplasm. Phospholipase A2 (phosphatidate, n-C16:0) (periplasm) (EC 3.1.1.4), no gene assigned.
- 1-hexadecanoyl-sn-glycerol 3-phosphate + H2O → Glycerol 3-phosphate + H+ + Hexadecanoate (n-C16:0) in the periplasm. Lysophospholipase L1 (2-acylglycerophosphotidate, n-C16:0) (periplasm) (EC 3.1.1.5), encoded by WP_007279878.1 or WP_007280896.1.
- H2O + Phosphatidylglycerol (dihexadecanoyl, n-C16:0) → 2-Acyl-sn-glycero-3-phosphoglycerol (n-C16:0) + H+ + Hexadecanoate (n-C16:0) in the periplasm. Phospholipase A1 (phosphatidylglycerol, n-C16:0) (periplasm), no gene assigned.
- 2 Phosphatidylglycerol (dihexadec-9-enoyl, n-C16:1) ⇌ Cardiolipin (tetrahexadec-9-enoyl, n-C16:1) + Glycerol in the periplasm. Cardiolipin synthase (periplasmic, n-C16:1), encoded by WP_007278279.1 or WP_083800072.1.
- Cardiolipin (tetrahexadec-9-enoyl, n-C16:1) + H2O → H+ + 1,2-dihexadec-9-enoyl-sn-glycerol 3-phosphate + Phosphatidylglycerol (dihexadec-9-enoyl, n-C16:1) in the periplasm. Cardiolipin hydrolase (periplasm, n-C16:1), no gene assigned.
- H2O + 1,2-dihexadec-9-enoyl-sn-glycerol 3-phosphate → 1-hexadec-9-enoyl-sn-glycerol 3-phosphate + H+ + Hexadecenoate (n-C16:1) in the periplasm. Phospholipase A2 (phosphatidate, n-C16:1) (periplasm), no gene assigned.
- 1-hexadec-9-enoyl-sn-glycerol 3-phosphate + H2O → Glycerol 3-phosphate + H+ + Hexadecenoate (n-C16:1) in the periplasm. Lysophospholipase L1 (2-acylglycerophosphotidate, n-C16:1) (periplasm), encoded by WP_007279878.1 or WP_007280896.1.
- H2O + Phosphatidylglycerol (dihexadec-9-enoyl, n-C16:1) → 2-Acyl-sn-glycero-3-phosphoglycerol (n-C16:1) + H+ + Hexadecenoate (n-C16:1) in the periplasm. Phospholipase A1 (phosphatidylglycerol, n-C16:1) (periplasm), no gene assigned.
- 2 Phosphatidylglycerol (dioctadecanoyl, n-C18:0) ⇌ Cardiolipin (tetraoctadecanoyl, n-C18:0) + Glycerol in the periplasm. Cardiolipin synthase (periplasmic, n-C18:0), encoded by WP_007278279.1 or WP_083800072.1.
- Cardiolipin (tetraoctadecanoyl, n-C18:0) + H2O → H+ + 1,2-dioctadecanoyl-sn-glycerol 3-phosphate + Phosphatidylglycerol (dioctadecanoyl, n-C18:0) in the periplasm. Cardiolipin hydrolase (periplasm, n-C18:0), no gene assigned.
- H2O + 1,2-dioctadecanoyl-sn-glycerol 3-phosphate → 1-octadecanoyl-sn-glycerol 3-phosphate + H+ + Octadecanoate (n-C18:0) in the periplasm. Phospholipase A2 (phosphatidate, n-C18:0) (periplasm) (EC 3.1.1.4), no gene assigned.
- 1-octadecanoyl-sn-glycerol 3-phosphate + H2O → Glycerol 3-phosphate + H+ + Octadecanoate (n-C18:0) in the periplasm. Lysophospholipase L1 (2-acylglycerophosphotidate, n-C18:0) (periplasm) (EC 3.1.1.5), encoded by WP_007279878.1 or WP_007280896.1.
- H2O + Phosphatidylglycerol (dioctadecanoyl, n-C18:0) → 2-Acyl-sn-glycero-3-phosphoglycerol (n-C18:0) + H+ + Octadecanoate (n-C18:0) in the periplasm. Phospholipase A1 (phosphatidylglycerol, n-C18:0) (periplasm), no gene assigned.
- 2 Phosphatidylglycerol (dioctadec-11-enoyl, n-C18:1) ⇌ Cardiolipin (tetraoctadec-11-enoyl, n-C18:1) + Glycerol in the periplasm. Cardiolipin synthase (periplasmic, n-C18:1), encoded by WP_007278279.1 or WP_083800072.1.
- Cardiolipin (tetraoctadec-11-enoyl, n-C18:1) + H2O → H+ + 1,2-dioctadec-11-enoyl-sn-glycerol 3-phosphate + Phosphatidylglycerol (dioctadec-11-enoyl, n-C18:1) in the periplasm. Cardiolipin hydrolase (periplasm, n-C18:1), no gene assigned.
- H2O + 1,2-dioctadec-11-enoyl-sn-glycerol 3-phosphate → 1-octadec-11-enoyl-sn-glycerol 3-phosphate + H+ + Octadecenoate (n-C18:1) in the periplasm. Phospholipase A2 (phosphatidate, n-C18:1) (periplasm), no gene assigned.
- 1-octadec-11-enoyl-sn-glycerol 3-phosphate + H2O → Glycerol 3-phosphate + H+ + Octadecenoate (n-C18:1) in the periplasm. Lysophospholipase L1 (2-acylglycerophosphotidate, n-C18:1) (periplasm), encoded by WP_007279878.1 or WP_007280896.1.
- H2O + Phosphatidylglycerol (dioctadec-11-enoyl, n-C18:1) → 2-Acyl-sn-glycero-3-phosphoglycerol (n-C18:1) + H+ + Octadecenoate (n-C18:1) in the periplasm. Phospholipase A1 (phosphatidylglycerol, n-C18:1) (periplasm), no gene assigned.
- H2O + Phosphatidylglycerophosphate (ditetradecanoyl, n-C14:0) → Phosphatidylglycerol (ditetradecanoyl, n-C14:0) + Phosphate in the periplasm. Phosphatidylglycerol phosphate phosphatase (periplasm, n-C14:0), no gene assigned.
- H2O + Phosphatidylglycerophosphate (ditetradec-7-enoyl, n-C14:1) → Phosphatidylglycerol (ditetradec-7-enoyl, n-C14:1) + Phosphate in the periplasm. Phosphatidylglycerol phosphate phosphatase (periplasm, n-C14:1), no gene assigned.
- H2O + Phosphatidylglycerophosphate (dihexadecanoyl, n-C16:0) → Phosphatidylglycerol (dihexadecanoyl, n-C16:0) + Phosphate in the periplasm. Phosphatidylglycerol phosphate phosphatase (periplasm, n-C16:0) (EC 3.1.3.27), no gene assigned.
- H2O + Phosphatidylglycerophosphate (dihexadec-9-enoyl, n-C16:1) → Phosphatidylglycerol (dihexadec-9-enoyl, n-C16:1) + Phosphate in the periplasm. Phosphatidylglycerol phosphate phosphatase (periplasm, n-C16:1) (EC 3.1.3.27), no gene assigned.
- H2O + Phosphatidylglycerophosphate (dioctadecanoyl, n-C18:0) → Phosphatidylglycerol (dioctadecanoyl, n-C18:0) + Phosphate in the periplasm. Phosphatidylglycerol phosphate phosphatase (periplasm, n-C18:0) (EC 3.1.3.27), no gene assigned.
- H2O + Phosphatidylglycerophosphate (dioctadec-11-enoyl, n-C18:1) → Phosphatidylglycerol (dioctadec-11-enoyl, n-C18:1) + Phosphate in the periplasm. Phosphatidylglycerol phosphate phosphatase (periplasm, n-C18:1) (EC 3.1.3.27), no gene assigned.
- H2O + Phosphatidylethanolamine (didodecanoyl, n-C12:0) → 2-Acyl-sn-glycero-3-phosphoethanolamine (n-C12:0) + Dodecanoate (n-C12:0) + H+ in the periplasm. Phospholipase A1 (phosphatidylethanolamine, n-C12:0) (periplasm), no gene assigned.
- H2O + Phosphatidylethanolamine (ditetradecanoyl, n-C14:0) → 2-Acyl-sn-glycero-3-phosphoethanolamine (n-C14:0) + H+ + Tetradecanoate (n-C14:0) in the periplasm. Phospholipase A1 (phosphatidylethanolamine, n-C14:0) (periplasm), no gene assigned.
- H2O + Phosphatidylethanolamine (ditetradec-7-enoyl, n-C14:1) → 2-Acyl-sn-glycero-3-phosphoethanolamine (n-C14:1) + H+ + Tetradecenoate (n-C14:1) in the periplasm. Phospholipase A1 (phosphatidylethanolamine, n-C14:1) (periplasm), no gene assigned.
- H2O + Phosphatidylethanolamine (dihexadec-9enoyl, n-C16:1) → 2-Acyl-sn-glycero-3-phosphoethanolamine (n-C16:1) + H+ + Hexadecenoate (n-C16:1) in the periplasm. Phospholipase A1 (phosphatidylethanolamine, n-C16:1) (periplasm), no gene assigned.
- H2O + Phosphatidylethanolamine (dioctadec-11-enoyl, n-C18:1) → 2-Acyl-sn-glycero-3-phosphoethanolamine (n-C18:1) + H+ + Octadecenoate (n-C18:1) in the periplasm. Phospholipase A1 (phosphatidylethanolamine, n-C18:1) (periplasm), no gene assigned.
- H2O + Phosphatidylethanolamine (dihexadecanoyl, n-C16:0) → 1-Acyl-sn-glycero-3-phosphoethanolamine (n-C16:0) + H+ + Hexadecanoate (n-C16:0) in the periplasm. Phospholipase A2 (phosphatidylethanolamine, n-C16:0) (periplasm), no gene assigned.
- 1-Acyl-sn-glycero-3-phosphoethanolamine (n-C16:0) + H2O → Sn-Glycero-3-phosphoethanolamine + H+ + Hexadecanoate (n-C16:0) in the periplasm. Lysophospholipase L1 (2-acylglycerophosphoethanolamine, n-C16:0) (periplasm), encoded by WP_007279878.1 or WP_007280896.1.
- H2O + Phosphatidylethanolamine (dioctadecanoyl, n-C18:0) → 1-Acyl-sn-glycero-3-phosphoethanolamine (n-C18:0) + H+ + Octadecanoate (n-C18:0) in the periplasm. Phospholipase A2 (phosphatidylethanolamine, n-C18:0) (periplasm), no gene assigned.
- 1-Acyl-sn-glycero-3-phosphoethanolamine (n-C18:0) + H2O → Sn-Glycero-3-phosphoethanolamine + H+ + Octadecanoate (n-C18:0) in the periplasm. Lysophospholipase L1 (2-acylglycerophosphoethanolamine, n-C18:0) (periplasm), encoded by WP_007279878.1 or WP_007280896.1.

Genes: WP_007278292.1, WP_007279533.1, WP_040915171.1, WP_007278637.1, WP_007280113.1, WP_007277784.1, WP_007278279.1, WP_083800072.1, WP_007278572.1, WP_007277785.1, WP_007280627.1, WP_007278492.1, WP_007280629.1, WP_083799922.1, WP_007279878.1, WP_007280896.1, WP_007277208.1, WP_007278817.1, WP_007281382.1